L-lysine biosynthesis via DAP pathway in Labedella phragmitis

Class: Amino-acid biosynthesis. Proteins placed by automatic annotation (unreviewed entries).

Sub-pathway: (S)-tetrahydrodipicolinate from L-aspartate
Step 1 of 4: aspartate kinase (EC 2.7.2.4). Genes: ELQ90_04680 (A0A444PZ98)
  L-aspartate + ATP = 4-phospho-L-aspartate + ADP [RHEA:23776]
Step 2 of 4: aspartate-semialdehyde dehydrogenase (EC 1.2.1.11). Genes: asd (ELQ90_04685, A0A3S3ZDN7)
  L-aspartate 4-semialdehyde + phosphate + NADP(+) = 4-phospho-L-aspartate + NADPH + H(+) [RHEA:24284]
Step 3 of 4: 4-hydroxy-tetrahydrodipicolinate synthase (EC 4.3.3.7). Genes: dapA (ELQ90_13670, A0A3S4DDI7)
  L-aspartate 4-semialdehyde + pyruvate = (2S,4S)-4-hydroxy-2,3,4,5-tetrahydrodipicolinate + H2O + H(+) [RHEA:34171]

Sub-pathway: LL-2,6-diaminopimelate from (S)-tetrahydrodipicolinate (succinylase route)
Step 1 of 3: 2,3,4,5-tetrahydropyridine-2,6-dicarboxylate N-succinyltransferase (EC 2.3.1.117). Genes: dapD (ELQ90_13075, A0A444PQW9)
  (S)-2,3,4,5-tetrahydrodipicolinate + succinyl-CoA + H2O = (S)-2-succinylamino-6-oxoheptanedioate + CoA [RHEA:17325]

Sub-pathway: DL-2,6-diaminopimelate from LL-2,6-diaminopimelate
Step 1 of 1: diaminopimelate epimerase (EC 5.1.1.7). Genes: dapF (ELQ90_13595, A0A444PQ55)
  (2S,6S)-2,6-diaminopimelate = meso-2,6-diaminopimelate [RHEA:15393]

Sub-pathway: L-lysine from DL-2,6-diaminopimelate
Step 1 of 1: diaminopimelate decarboxylase (EC 4.1.1.20). Genes: lysA (ELQ90_14200, A0A3S4AEM4)
  meso-2,6-diaminopimelate + H(+) = L-lysine + CO2 [RHEA:15101]
